MapMan bin: Redox homeostasis > ascorbate-based redox regulation > ascorbate metabolism > L-gulose and D-gluconorate biosynthesis pathways
Species: Chenopodium quinoa
Database: MapMan bin assignment (MapMan store resource 546)
Identifier: 10.5.8.2
Parent bin: Redox homeostasis > ascorbate-based redox regulation > ascorbate metabolism
Child terms with annotated genes: Redox homeostasis > ascorbate-based redox regulation > ascorbate metabolism > L-gulose and D-gluconorate biosynthesis pathways > L-gulono-1,4-lactone oxidase (GULLO) (8)

Redox homeostasis > ascorbate-based redox regulation > ascorbate metabolism > L-gulose and D-gluconorate biosynthesis pathways > L-gulono-1,4-lactone oxidase (GULLO) (8):
- aur62002622-ra
- aur62004553-ra
- aur62009308-ra
- aur62022667-ra
- aur62030037-ra
- aur62030038-ra
- aur62041722-ra
- aur62043519-ra
